EMBL GEMs Legionella clemsonensis CDC D5610: Fatty acid synthesis
Organism: Legionella clemsonensis CDC D5610
3 reactions and 2 genes.
The model file names no subsystems; reactions are grouped by the subsystem or pathway that their identifiers have in BiGG, VMH, KEGG or MetaCyc, so a group may be only a fragment of its pathway.

1. B-ketoacyl synthetase (octadecanoate) (KAS13), EC 2.3.1.41
   Acetyl-CoA + 23 H+ + 8 Malonyl-CoA + 16 NADPH -> 8 CO2 + 9 CoA + 7 H2O + 16 NADP+ + Octadecanoate (n-C18:0)  (cytosol)
   Genes: WP_094090049.1 and WP_094091955.1

2. B-ketoacyl synthetase (n-C18:1) (KAS17)
   Acetyl-CoA + 22 H+ + 8 Malonyl-CoA + 15 NADPH -> 8 CO2 + 9 CoA + 7 H2O + 15 NADP+ + Octadecenoate (n-C18:1)  (cytosol)
   Genes: WP_094090049.1 and WP_094091955.1

3. B-ketoacyl synthetase (n-C16:1) (KAS7)
   Acetyl-CoA + 19 H+ + 7 Malonyl-CoA + 13 NADPH -> 7 CO2 + 8 CoA + 6 H2O + Hexadecenoate (n-C16:1) + 13 NADP+  (cytosol)
   Genes: WP_094090049.1 and WP_094091955.1

Genes: WP_094090049.1, WP_094091955.1